MapMan bin: Amino acid metabolism > biosynthesis > glutamate family > glutamate-derived amino acids > proline > alternative pathway
Species: Trochodendron aralioides
Database: MapMan bin assignment (PLAZA 5.0)
Identifier: 4.1.1.1.4.2
Parent bin: Amino acid metabolism > biosynthesis > glutamate family > glutamate-derived amino acids > proline
Child terms with annotated genes: Amino acid metabolism > biosynthesis > glutamate family > glutamate-derived amino acids > proline > alternative pathway > ornithine aminotransferase (1)

Amino acid metabolism > biosynthesis > glutamate family > glutamate-derived amino acids > proline > alternative pathway > ornithine aminotransferase (1):
TAR627G0038
